One subsystem of 16bestgem Desmarestia herbacea MALE, a genome-scale metabolic model of Desmarestia herbacea: 3 reactions and 4 genes.

reaction | equation | compartment | EC | gene rule | PMID
rxn03894 | all-trans-hexaprenyl diphosphate + 4-Hydroxybenzoate → 4-hydroxy-3-hexaprenylbenzoate + diphosphate | cytosol | - | (D_herbacea_M_contig133_2105_1) or (D_herbacea_M_contig133_2106_1) | -
3-demethylubiquinol-6 3-O-methyltransferase | S-adenosyl-L-methionine + 3-demethylubiquinol-6 → H+ + ubiquinol-6 + S-adenosyl-L-homocysteine | cytosol | - | D_herbacea_M_contig7_14126_1 | -
RXN3O-54 | 2-all trans-hexaprenyl-6-methoxyhydroquinone + S-adenosyl-L-methionine → H+ + 2-all-trans-hexaprenyl-6-methoxy-3-methyl-1,4-benzoquinol + S-adenosyl-L-homocysteine | cytosol | - | D_herbacea_M_contig110_1017_1 | -

Genes: D_herbacea_M_contig133_2105_1, D_herbacea_M_contig133_2106_1, D_herbacea_M_contig7_14126_1, D_herbacea_M_contig110_1017_1

Subsystem: ubiquinol-6 biosynthesis from 4-hydroxybenzoate (eukaryotic)